# DNA replication - Fervidobacterium islandicum
KEGG pathway fia03030
Organism: Fervidobacterium islandicum (Prokaryotes > Bacteria > Thermotogota > Fervidobacterium)
Derived from the reference map by orthology, which does not show that the pathway is active here.
Class: Genetic Information Processing > Replication and repair

## Genes
- NA23_05280: 3'-5' exonuclease [K02342; EC 2.7.7.7]
- NA23_05485: DNA polymerase III subunit alpha [K02337; EC 2.7.7.7]
- NA23_09615: PolC-type DNA polymerase III [K03763; EC 2.7.7.7]
- dnaX (NA23_03730): DNA polymerase III subunit gamma/tau [K02343; EC 2.7.7.7]
- NA23_01160: hypothetical protein [K02341; EC 2.7.7.7]
- NA23_01450: DNA polymerase III subunit delta [K02340; EC 2.7.7.7]
- dnaN (NA23_07930): DNA polymerase III subunit beta [K02338; EC 2.7.7.7]
- dnaB (NA23_01465): replicative DNA helicase [K02314; EC 5.6.2.3]
- dnaG (NA23_00480): DNA primase [K02316; EC 2.7.7.101]
- ssb (NA23_01260): single-stranded DNA-binding protein [K03111]
- NA23_08620: ribonuclease HII [K03470; EC 3.1.26.4]
- polA (NA23_02430): DNA polymerase I [K02335; EC 2.7.7.7]
- ligA (NA23_03285): NAD-dependent DNA ligase LigA [K01972; EC 6.5.1.2]
